Pathway: Cornified envelope formation - Corticium candelabrum
KEGG pathway cclm04382
Organism: Corticium candelabrum (Eukaryotes > Animals > other Metazoa > Poriferans)
Projected from a reference pathway through KEGG orthologs, so not all of it need apply to this organism.
Only part of this genome's gene assignments is listed here.
Class: Organismal Systems > Development and regeneration

Genes:
* 134185676: ceramide glucosyltransferase [K00720; EC 2.4.1.80]
* 134196243: glucosylceramidase [K01201; EC 3.2.1.45]
* 134190309: protein-arginine deiminase [K01481; EC 3.5.3.15]
* 134176723: serine/threonine-protein phosphatase 2A regulatory subunit A [K03456]
* 134182174: serine/threonine-protein phosphatase 2A regulatory subunit B [K04354]
* 134189868: serine/threonine-protein phosphatase 2A catalytic subunit [K04382; EC 3.1.3.16]
* 134185520: 3-dehydrosphinganine reductase [K04708; EC 1.1.1.102]
* 134187705: transglutaminase 3 [K05620; EC 2.3.2.13]
* 134178415: claudin [K06087]
* 134176524: collagen alpha-1(IV) chain-like [K06237]
* 134177135: integrin alpha 6 [K06485]
* 134190591: solute carrier family 27 (fatty acid transporter), member 1/4 [K08745; EC 6.2.1.-]
* 134185861: elongation of very long chain fatty acids protein 4 [K10249; EC 2.3.1.199]
* 134196692: serine/threonine-protein phosphatase 2A regulatory subunit B'' subunit beta-like [K11583]
* 134184394: epoxide hydrolase 3 [K22368; EC 3.3.2.10]
* 134182782: kazrin [K28344]
